(R)-pantothenate biosynthesis in Amycolatopsis japonica

Class: Cofactor biosynthesis. Proteins placed by automatic annotation (unreviewed entries).

Sub-pathway: (R)-pantoate from 3-methyl-2-oxobutanoate
Step 1 of 2: 3-methyl-2-oxobutanoate hydroxymethyltransferase (EC 2.1.2.11). Genes: panB (AJAP_33560, A0A075V9J5)
  (6R)-5,10-methylene-5,6,7,8-tetrahydrofolate + 3-methyl-2-oxobutanoate + H2O = 2-dehydropantoate + (6S)-5,6,7,8-tetrahydrofolate [RHEA:11824]

Sub-pathway: beta-alanine from L-aspartate
Step 1 of 1: aspartate 1-decarboxylase (EC 4.1.1.11). Genes: panD (AJAP_39245, A0A075VCL4)
  L-aspartate + H(+) = beta-alanine + CO2 [RHEA:19497]

Sub-pathway: (R)-pantothenate from (R)-pantoate and beta-alanine
Step 1 of 1: pantoate--beta-alanine ligase (AMP-forming) (EC 6.3.2.1). Genes: panC (AJAP_39250, A0A075V8D9)
  (R)-pantoate + beta-alanine + ATP = (R)-pantothenate + AMP + diphosphate + H(+) [RHEA:10912]
